Organism: Tripterygium wilfordii
Source: MapMan bin assignment (PLAZA 5.0)

Factor (2):
TWI14G0139, TWI23G0806

MapMan bin: Coenzyme metabolism > iron-sulfur cluster assembly machinery > plastid-to-cytosol iron-sulfur cluster transfer
Identifier: 7.11.4
Parent bin: Coenzyme metabolism > iron-sulfur cluster assembly machinery
Child terms with annotated genes: Coenzyme metabolism > iron-sulfur cluster assembly machinery > plastid-to-cytosol iron-sulfur cluster transfer > transfer factor (NEET) (2)
